Coenzyme F0 biosynthesis in Methanocaldococcus lauensis

Class: Cofactor biosynthesis. Proteins placed by automatic annotation (unreviewed entries).

Member: 5-amino-6-(D-ribitylamino)uracil--L-tyrosine 4-hydroxyphenyl transferase (EC 2.5.1.147). Genes: cofH (MLAUSG7_0638, A0A8D6SVX7)
  5-amino-6-(D-ribitylamino)uracil + L-tyrosine + S-adenosyl-L-methionine = 5-amino-5-(4-hydroxybenzyl)-6-(D-ribitylimino)-5,6-dihydrouracil + 2-iminoacetate + 5'-deoxyadenosine + L-methionine + H(+) [RHEA:55200]
Member: 7,8-didemethyl-8-hydroxy-5-deazariboflavin synthase (EC 4.3.1.32). Genes: cofG (MLAUSG7_0747, A0A8D6PQZ4)
  5-amino-5-(4-hydroxybenzyl)-6-(D-ribitylimino)-5,6-dihydrouracil + S-adenosyl-L-methionine = 7,8-didemethyl-8-hydroxy-5-deazariboflavin + 5'-deoxyadenosine + L-methionine + NH4(+) + H(+) [RHEA:55204]
